Menaquinone biosynthesis in Leptospira neocaledonica

Class: Quinol/quinone metabolism. Proteins placed by automatic annotation (unreviewed entries).

Sub-pathway: menaquinol from 1,4-dihydroxy-2-naphthoate
Step 2 of 2: demethylmenaquinone methyltransferase (EC 2.1.1.163). Genes: menG (CH365_13430, A0A2M9ZX53)
  a 2-demethylmenaquinol + S-adenosyl-L-methionine = a menaquinol + S-adenosyl-L-homocysteine + H(+) [RHEA:42640]

Not placed at a step:
Member: 5,8-dihydroxy-2-naphthoate synthase (EC 4.1.99.29). Genes: mqnD (CH365_14100, A0A2M9ZWV0)
  cyclic dehypoxanthinylfutalosinate = 1,4-dihydroxy-6-naphthoate + dihydroxyacetone [RHEA:33087]
Member: chorismate dehydratase (EC 4.2.1.151). Genes: mqnA (CH365_17365, A0A2M9ZUR9)
  chorismate = 3-[(1-carboxyvinyl)-oxy]benzoate + H2O [RHEA:40051]
